Organism: Oryza sativa Kitaake
Source: MapMan bin assignment (PLAZA 5.0)

Genes assigned to this bin (1):
- OsKitaake04g269000

MapMan bin: Chromatin organisation > DNA methylation > ROS1-mediated DNA demethylation > ROS1-recruitment complex > transposon-derived factor HDP1
Identifier: 12.5.3.2.4
Parent bin: Chromatin organisation > DNA methylation > ROS1-mediated DNA demethylation > ROS1-recruitment complex
